One subsystem of Photobacterium_phosphoreum_MAG_02_testmultiplegenomes (TheMEMOLab/SalmonMicrobialGenomeAtlas_SMGA), a genome-scale metabolic model of Photobacterium phosphoreum: 120 reactions.
The model file names no subsystems; reactions are grouped by the subsystem or pathway that their identifiers have in BiGG, VMH, KEGG or MetaCyc, so a group may be only a fragment of its pathway.

1. DM_atp_c_
   ATP + H2O -> H+ + ADP + Phosphate  (cytosol)

Boundary reactions, cytosol, both ways: 4,5-dihydroxy-2,3-pentanedione; Biomass: total.

Boundary reactions, extracellular space, both ways: 1,5-Diaminopentane; 4-Aminobutanoate; 4-Hydroxybenzoate; Acetate; N-Acetyl-D-glucosamine; Adenosylcobalamin; 2-Oxoglutarate; D-Alanine; L-Alanine; D-Alanyl-D-alanine; S-Adenosyl-L-methionine; L-Arabinose; Arbutin; L-Arginine; L-Asparagine; L-Aspartate; Biotin; Calcium; Cob(I)alamin; Cadmium; Cys Gly; Choline; N,N'-diacetylchitobiose; Citrate; Chloride; CO2; Co2+; L-Carnitine; Copper; L-Cysteine; Deoxycytidine; Fe2+; Iron (Fe3+); Folate; Formate; D-Fructose; L-Fucose 1-phosphate; Fumarate; D-Glucose 6-phosphate; D-Galactose; Galactitol; D-Glucosamine; D-Glucose; L-Glutamine; L-Glutamate; Glycine; Glycine betaine; Glycerol; Glycerol 3-phosphate; glycys; H+; Hydrogen; H2O; Hexadecanoate (n-C16:0); Mercury charged 2; L-Histidine; Hypoxanthine; L-Isoleucine; Potassium; L-Lactate; L-Leucine; L-Lysine; D-Malate; L-Malate; Maltose; Maltohexaose; Maltotriose; D-Mannose; D-Mannose 6-phosphate; Melibiose; Methanol; D-Methionine; L-Methionine; L-methionine-R-sulfoxide; L-Methionine Sulfoxide; Magnesium; Manganese; D-Mannitol; Sodium; Nicotinate; Ammonium; Nickel; NMN; O2; Octadecanoate (n-C18:0); Ornithine; Oxalate; Pb; L-Phenylalanine; Protoheme; Phosphate; pnto_R; Diphosphate; Phenylpropanoate; L-Proline; Putrescine; Pyridoxal; D-Ribose; Riboflavin; Salicin; D-Sorbitol; L-Serine; Sulfate; Spermidine; Succinate; Sucrose; Thiamin; L-Threonine; Trehalose; L-Tryptophan; Tetradecanoate (n-C14:0); L-Tyrosine; Uracil; L-Valine; Xanthine; D-Xylose; Zinc.

Subsystem: Exchange/demand reaction